Organism: Candidatus Vesicomyidisocius calyptogenae. Proteins placed by automatic annotation (unreviewed entries).

Member: phosphatidylglycerol--prolipoprotein diacylglyceryl transferase (EC 2.5.1.145). Genes: lgt (COSY_0569, A5CWG9)
  L-cysteinyl-[prolipoprotein] + a 1,2-diacyl-sn-glycero-3-phospho-(1'-sn-glycerol) = an S-1,2-diacyl-sn-glyceryl-L-cysteinyl-[prolipoprotein] + sn-glycerol 1-phosphate + H(+) [RHEA:56712]

Pathway: lipoprotein biosynthesis (diacylglyceryl transfer) (protein modification) in Candidatus Vesicomyidisocius calyptogenae.
